MapMan bin: Protein homeostasis > ubiquitin-proteasome system > ubiquitin-fold protein conjugation > Cullin-based ubiquitylation complexes > CUL4-DDB1 E3 ubiquitin ligase complexes > scaffold component CUL4
Species: Petunia axillaris
Database: MapMan bin assignment (PLAZA 5.0)
Identifier: 19.2.2.8.3.1
Parent bin: Protein homeostasis > ubiquitin-proteasome system > ubiquitin-fold protein conjugation > Cullin-based ubiquitylation complexes > CUL4-DDB1 E3 ubiquitin ligase complexes

Genes assigned to this bin (1):
- Peaxi162Scf00307g00095
